# RNA degradation - Pseudomonas tritici
KEGG pathway ptrt03018
Organism: Pseudomonas tritici (Prokaryotes > Bacteria > other Gammaproteobacteria > Pseudomonas)
Genes are placed on KEGG's reference pathway by orthology. The organism may not use every step.
Class: Genetic Information Processing > Folding, sorting and degradation

Genes:
HU722_0028080: RNA pyrophosphohydrolase [K08311; EC 3.6.1.-]
rne (HU722_0022495): ribonuclease E [K08300; EC 3.1.26.12]
rhlB (HU722_0006215): ATP-dependent RNA helicase RhlB [K03732; EC 5.6.2.7]
eno (HU722_0007510): phosphopyruvate hydratase [K01689; EC 4.2.1.11]
pnp (HU722_0025030): polyribonucleotide nucleotidyltransferase [K00962; EC 2.7.7.8]
HU722_0027615: DEAD/DEAH box helicase [K11927; EC 5.6.2.7]
HU722_0025820: DEAD/DEAH box helicase [K11927; EC 5.6.2.7]
rnr (HU722_0003570): ribonuclease R [K12573; EC 3.1.13.1]
HU722_0009580: DEAD/DEAH box helicase [K05592; EC 5.6.2.7]
recQ (HU722_0021010): DNA helicase RecQ [K03654; EC 5.6.2.4]
HU722_0002305: RecQ family ATP-dependent DNA helicase [K03654; EC 5.6.2.4]
rho (HU722_0028450): transcription termination factor Rho [K03628]
dnaK (HU722_0025140): molecular chaperone DnaK [K04043]
groL (HU722_0023780): chaperonin GroEL [K04077; EC 5.6.1.7]
hfq (HU722_0003515): RNA chaperone Hfq [K03666]
ppk1 (HU722_0028510): polyphosphate kinase 1 [K00937; EC 2.7.4.1]
ppk2 (HU722_0015770): polyphosphate kinase 2 [K22468; EC 2.7.4.34]
HU722_0024980: polynucleotide adenylyltransferase PcnB [K00970; EC 2.7.7.19]
